Photosynthesis > CAM/C4 photosynthesis > phosphoenolpyruvate (PEP) carboxylase activity > PEP carboxylase regulatory kinase (PPCK)
Glycine max, MapMan bin assignment (PLAZA 5.0)

Identifier: 1.4.1.2
Parent bin: Photosynthesis > CAM/C4 photosynthesis > phosphoenolpyruvate (PEP) carboxylase activity

Genes assigned to this bin (4):
- PPCK1 (phosphoenolpyruvate carboxylase kinase)
- PPCK2 (phosphoenolpyruvate carboxylase kinase)
- PPCK3 (phosphoenolpyruvate-carboxylase kinase)
- PPCK4 (phosphoenolpyruvate-carboxylase kinase)
